Organism: Acer truncatum
Source: MapMan bin assignment (PLAZA 5.0)

Ribose-phosphate diphosphokinase (3):
Atru.chr6.2090, Atru.chr11.2116, Atru.chr11.2132

ATP phosphoribosyl transferase (1):
Atru.chr6.760

Bifunctional phosphoribosyl-ATP diphosphatase and phosphoribosyl-AMP cyclohydrolase (2):
Atru.chr11.1029, Atru.chr3.2840

Phosphoribosyl-formimino-AICAR-phosphate isomerase (2):
Atru.chr8.1532 Atru.chr12.1330

Imidazoleglycerol-phosphate synthase (1):
Atru.chr2.3483

Imidazoleglycerol-phosphate dehydratase (1):
Atru.ctg752_3.80

Histidinol-phosphate aminotransferase (1):
Atru.chr13.1797

Histidinol-phosphate phosphatase (1):
Atru.chr5.3082

Histidinol dehydrogenase (1):
Atru.chr12.891

MapMan bin: Amino acid metabolism > biosynthesis > glutamate family > histidine
Identifier: 4.1.1.2
Parent bin: Amino acid metabolism > biosynthesis > glutamate family
Child terms with annotated genes: Amino acid metabolism > biosynthesis > glutamate family > histidine > ribose-phosphate diphosphokinase (3); Amino acid metabolism > biosynthesis > glutamate family > histidine > ATP phosphoribosyl transferase (1); Amino acid metabolism > biosynthesis > glutamate family > histidine > bifunctional phosphoribosyl-ATP diphosphatase and phosphoribosyl-AMP cyclohydrolase (2); Amino acid metabolism > biosynthesis > glutamate family > histidine > phosphoribosyl-formimino-AICAR-phosphate isomerase (2); Amino acid metabolism > biosynthesis > glutamate family > histidine > imidazoleglycerol-phosphate synthase (1); Amino acid metabolism > biosynthesis > glutamate family > histidine > imidazoleglycerol-phosphate dehydratase (1); Amino acid metabolism > biosynthesis > glutamate family > histidine > histidinol-phosphate aminotransferase (1); Amino acid metabolism > biosynthesis > glutamate family > histidine > histidinol-phosphate phosphatase (1); Amino acid metabolism > biosynthesis > glutamate family > histidine > histidinol dehydrogenase (1)
